Tetrahydrofolate biosynthesis in Neomicrococcus lactis

Class: Cofactor biosynthesis. Proteins placed by automatic annotation (unreviewed entries).

Sub-pathway: 2-amino-4-hydroxy-6-hydroxymethyl-7,8-dihydropteridine diphosphate from 7,8-dihydroneopterin triphosphate
Step 3 of 4: dihydroneopterin aldolase (EC 4.1.2.25). Genes: BKA12_001839 (A0A7W9DBQ6)
  7,8-dihydroneopterin = 6-hydroxymethyl-7,8-dihydropterin + glycolaldehyde [RHEA:10540]
Step 4 of 4: 2-amino-4-hydroxy-6-hydroxymethyldihydropteridine diphosphokinase (EC 2.7.6.3). Genes: BKA12_001838 (A0A7W9DBJ4)
  6-hydroxymethyl-7,8-dihydropterin + ATP = (7,8-dihydropterin-6-yl)methyl diphosphate + AMP + H(+) [RHEA:11412]

Sub-pathway: 7,8-dihydrofolate from 2-amino-4-hydroxy-6-hydroxymethyl-7,8-dihydropteridine diphosphate and 4-aminobenzoate
Step 1 of 2: dihydropteroate synthase (EC 2.5.1.15). Genes: BKA12_001840 (A0A7W9DBL2)
  (7,8-dihydropterin-6-yl)methyl diphosphate + 4-aminobenzoate = 7,8-dihydropteroate + diphosphate [RHEA:19949]

Sub-pathway: 5,6,7,8-tetrahydrofolate from 7,8-dihydrofolate
Step 1 of 1: dihydrofolate reductase (EC 1.5.1.3). Genes: BKA12_000096 (A0A7W8Y8X6)
  (6S)-5,6,7,8-tetrahydrofolate + NADP(+) = 7,8-dihydrofolate + NADPH + H(+) [RHEA:15009]

Not placed at a step:
Other members. Genes: BKA12_000316 (A0A7W8Y959)
